Glutathione metabolism in Aeromonas hydrophila AH10
Subsystem of AGORA2 Aeromonas hydrophila AH10, a genome-scale metabolic model of Aeromonas hydrophila AH10, version 2.01. It holds 8 reactions and 13 genes.

1. (5-Glutamyl)-peptide:amino-acid 5-glutamyltransferase (5GLUP5T1), EC 2.3.2.2
   L-3-Cyanoalanine + L-glutamate + proton <-> gamma-Glutamyl-beta-cyanoalanine + Water  (cytosol)
   Genes: Aeromonas_hydrophila_AH10__.RAST.CDS.1272
   MetaNetX MNXR74185

2. (5-Glutamyl)-peptide:amino-acid 5-glutamyltransferase (5GLUP5T2), EC 2.3.2.2
   L-3-Cyanoalanine + L-glutamate + 2 proton -> gamma-Glutamyl-3-aminopropiononitrile + Carbon dioxide + Water  (cytosol)
   Genes: Aeromonas_hydrophila_AH10__.RAST.CDS.1272
   MetaNetX MNXR79647

3. Alanyl Aminopeptidase (Cys-Gly) (AMPTASECG), EC 3.4.11.1, 3.4.11.2, 3.4.11.23, 3.4.13.-, 3.4.13.18
   L-cysteinylglycine + Water -> L-cysteine + Glycine  (cytosol)
   Genes: Aeromonas_hydrophila_AH10__.RAST.CDS.3490 or Aeromonas_hydrophila_AH10__.RAST.CDS.624 or Aeromonas_hydrophila_AH10__.RAST.CDS.2356 or Aeromonas_hydrophila_AH10__.RAST.CDS.898 or (Aeromonas_hydrophila_AH10__.RAST.CDS.2840 or Aeromonas_hydrophila_AH10__.RAST.CDS.2842) or Aeromonas_hydrophila_AH10__.RAST.CDS.2925
   Rhea 28786; KEGG R00899; MetaNetX MNXR95828

4. Gamma-Glutamylcysteine Synthetase (GLUCYS), EC 6.3.2.2
   ATP + L-cysteine + L-glutamate -> ADP + gamma-L-Glutamyl-L-cysteine + proton + hydrogenphosphate  (cytosol)
   Genes: Aeromonas_hydrophila_AH10__.RAST.CDS.3921
   Rhea 13288; KEGG R00894; MetaNetX MNXR100074

5. Glutathione Synthetase (GTHS), EC 6.3.2.3
   ATP + gamma-L-Glutamyl-L-cysteine + Glycine -> ADP + Reduced glutathione + proton + hydrogenphosphate  (cytosol)
   Genes: Aeromonas_hydrophila_AH10__.RAST.CDS.1192
   Rhea 13560; KEGG R00497; MetaNetX MNXR100450

6. Glutathione Peroxidase (GTHP), EC 1.11.1.9
   2 Reduced glutathione + Hydrogen peroxide -> Oxidized glutathione + 2 Water  (cytosol)
   Genes: Aeromonas_hydrophila_AH10__.RAST.CDS.3995 or Aeromonas_hydrophila_AH10__.RAST.CDS.2473
   MetaNetX MNXR2828

7. glutathione disulfide reductase (GTHRD), EC 1.8.1.7
   2 Reduced glutathione + Nicotinamide adenine dinucleotide phosphate <-> Oxidized glutathione + proton + Nicotinamide adenine dinucleotide phosphate - reduced  (cytosol)
   Genes: Aeromonas_hydrophila_AH10__.RAST.CDS.60
   MetaNetX MNXR2826

8. Gamma-glutamyltransferase (GGTA), EC 2.3.2.2
   L-cysteinylglycine + L-glutamate -> Reduced glutathione + Water  (cytosol)
   Genes: Aeromonas_hydrophila_AH10__.RAST.CDS.1272
   MetaNetX MNXR31648